L-phenylalanine degradation in Streptomyces pacificus

Class: Amino-acid degradation. Proteins placed by automatic annotation (unreviewed entries).

Sub-pathway: acetoacetate and fumarate from L-phenylalanine
Step 4 of 6: homogentisate 1,2-dioxygenase (EC 1.13.11.5). Genes: hmgA (SCWH03_33300, A0A6A0AW13)
  homogentisate + O2 = 4-maleylacetoacetate + H(+) [RHEA:15449]

Not placed at a step:
Other members. Genes: fahA (SCWH03_24500, A0A6A0AWA2)
